Regulon: OGLUM05G00930 targets (part 5 of 5)
Species: Oryza glumaepatula
Database: PlantRegMap
Method: promoter scan with the factor's binding motif, no further support

Genes with the motif in their promoter, continued:
EPlOGLuG00000001950 OGLUM02G25040 EPlOGLuG00000002367 OGLUM02G36620 OGLUM01G25020 OGLUM10G09810 OGLUM02G21660 OGLUM05G27600 OGLUM06G01630 EPlOGLuG00000000129 EPlOGLuG00000002856 OGLUM08G17590 OGLUM01G16560 OGLUM01G39560 OGLUM02G18380 OGLUM02G17360 OGLUM07G18590 OGLUM08G01880 OGLUM03G26120 OGLUM12G20660 OGLUM09G10000 OGLUM02G29050 OGLUM01G48880 OGLUM09G09570 OGLUM05G25890
OGLUM08G12350 OGLUM04G02030 OGLUM05G00050 OGLUM05G27580 OGLUM05G01350 OGLUM05G10960 EPlOGLuG00000003543 OGLUM05G02710 OGLUM04G20660 OGLUM06G23650 OGLUM03G39240 OGLUM04G13440 OGLUM03G30400 OGLUM01G13540 OGLUM03G09900 OGLUM02G36220 OGLUM12G10890 OGLUM06G15000 OGLUM08G07260 OGLUM03G30280 OGLUM08G16990 OGLUM10G08780 OGLUM03G24190 OGLUM06G09530 OGLUM06G26510
OGLUM12G03850 OGLUM03G17800 OGLUM02G04420 OGLUM09G03450 OGLUM02G32470 EPlOGLuG00000002136 OGLUM07G01170 EPlOGLuG00000000088 EPlOGLuG00000000725 OGLUM11G13250 OGLUM11G21190 EPlOGLuG00000003239 OGLUM03G11650 OGLUM01G07120 OGLUM02G23260 OGLUM12G13270 OGLUM01G20230 OGLUM01G43940 OGLUM10G17410 OGLUM12G19990 OGLUM04G21920 OGLUM03G24240 OGLUM06G24710 OGLUM01G27030 OGLUM03G07730
OGLUM02G38070 OGLUM07G11220 OGLUM01G11550 OGLUM02G23240 OGLUM04G16970 OGLUM10G12250 EPlOGLuG00000000369 OGLUM01G44510 OGLUM02G08760 OGLUM08G00040 OGLUM07G07140 OGLUM01G14800 OGLUM07G16180 OGLUM11G01780 OGLUM08G08420 EPlOGLuG00000002284 OGLUM04G02090 OGLUM12G12460 OGLUM04G12120 OGLUM05G27790 EPlOGLuG00000000906 EPlOGLuG00000002028 OGLUM01G36830 OGLUM10G04610 EPlOGLuG00000002696
OGLUM01G14720 OGLUM02G24500 OGLUM11G00450 OGLUM02G01810 OGLUM08G04900 OGLUM05G07670 OGLUM07G15670 OGLUM05G19810 OGLUM09G02140 OGLUM12G02630 OGLUM03G24250 OGLUM05G08490 OGLUM12G08790 OGLUM06G26690 OGLUM01G14880 OGLUM05G01500 OGLUM08G05710 OGLUM01G20220 EPlOGLuG00000001973 OGLUM11G10050 OGLUM01G26600 OGLUM02G05890 OGLUM04G11060 OGLUM06G08460 OGLUM08G18220
OGLUM11G08200 OGLUM04G28150 OGLUM09G05470 OGLUM10G13540 OGLUM07G18550 OGLUM07G27200 OGLUM11G12470 OGLUM12G19440 OGLUM02G34220 EPlOGLuG00000002991 OGLUM01G29480 OGLUM03G20620 OGLUM12G05000 OGLUM09G15860 OGLUM01G20420 OGLUM10G12830 EPlOGLuG00000002298 OGLUM01G16410 OGLUM12G20300 OGLUM06G28140 OGLUM03G24890 OGLUM04G02490 OGLUM12G12920 OGLUM11G00460 OGLUM11G03480
OGLUM03G03900 OGLUM03G15850 OGLUM10G15400 OGLUM02G07470 OGLUM05G12200 OGLUM06G05650 OGLUM08G16180 OGLUM08G24700 OGLUM08G04350 OGLUM03G24690 OGLUM08G25270 OGLUM03G23950 OGLUM10G00080 OGLUM02G30250 OGLUM04G07170 OGLUM08G15540 OGLUM03G12870 OGLUM09G13660 OGLUM09G07930 OGLUM08G03580 OGLUM01G04100 OGLUM12G05550 OGLUM01G01640 OGLUM02G26780 OGLUM09G03820
OGLUM02G01910 OGLUM03G28520 OGLUM07G27330 OGLUM03G22070 OGLUM08G13870 OGLUM02G26790 EPlOGLuG00000002133 OGLUM03G36610 OGLUM06G09280 OGLUM10G05950 OGLUM11G09010 OGLUM09G01170 OGLUM08G03390 OGLUM01G37610 OGLUM01G24970 OGLUM05G24480 OGLUM01G41970 OGLUM12G08280 OGLUM03G16310 OGLUM04G00620 OGLUM10G04590 OGLUM04G07590 OGLUM10G15530 OGLUM11G21670 EPlOGLuG00000003224
OGLUM03G00410 OGLUM09G09830 OGLUM09G12700 EPlOGLuG00000002919 EPlOGLuG00000000043 OGLUM01G29570 OGLUM04G19460 OGLUM10G01170 EPlOGLuG00000003533 OGLUM12G21890 OGLUM04G28540 OGLUM01G49820 OGLUM12G13740 OGLUM04G14100 OGLUM05G15320 OGLUM01G13470 OGLUM09G16880 EPlOGLuG00000001493 EPlOGLuG00000000856 OGLUM05G25140 OGLUM05G27480 EPlOGLuG00000000453 OGLUM03G38540 OGLUM10G02790 OGLUM06G25970
OGLUM10G17610 OGLUM03G22910 OGLUM01G38670 OGLUM05G04780 OGLUM05G27450 OGLUM11G19010 EPlOGLuG00000000731 OGLUM03G07820 OGLUM05G01480 OGLUM07G13500 OGLUM09G02740 OGLUM12G07800 OGLUM01G13510 OGLUM12G14200 OGLUM09G04490 OGLUM08G00790 OGLUM01G40840 OGLUM05G27850 OGLUM06G04400 OGLUM02G02690 OGLUM04G16990 OGLUM06G19470 OGLUM11G07520 OGLUM01G30390 OGLUM07G08630
OGLUM02G39380 OGLUM09G12440 OGLUM03G18110 OGLUM05G23790 OGLUM07G10200 OGLUM11G08870 EPlOGLuG00000002809 OGLUM09G19740 OGLUM06G21980 OGLUM06G22320 OGLUM03G31820 OGLUM07G03370 OGLUM12G21000 OGLUM04G20390 OGLUM05G21130 OGLUM05G24370 OGLUM03G33990 OGLUM04G25490 OGLUM03G34430 OGLUM02G00570 OGLUM01G24850 OGLUM11G16010 OGLUM02G24970 OGLUM11G19380 OGLUM05G27230
OGLUM03G20340 OGLUM01G28070 OGLUM05G22530 OGLUM05G18180 OGLUM10G15380 OGLUM11G05690 OGLUM07G21210 OGLUM02G13040 OGLUM02G12500 OGLUM09G16010 EPlOGLuG00000001666 EPlOGLuG00000002144 OGLUM05G03760 EPlOGLuG00000002020 OGLUM06G21260 OGLUM03G07220 OGLUM01G13110 OGLUM06G11870 OGLUM08G11440 OGLUM01G47180 OGLUM02G29300 OGLUM12G08050 OGLUM10G01210 OGLUM04G30760 OGLUM02G21630
OGLUM07G06920 EPlOGLuG00000003358 OGLUM03G14980 OGLUM06G19700 OGLUM07G00560 OGLUM01G39410 OGLUM01G45470 OGLUM06G24920 OGLUM01G33300 OGLUM05G15070 OGLUM08G03210 OGLUM03G32000 OGLUM02G39250 OGLUM06G19690 OGLUM06G20740 OGLUM05G04380 OGLUM01G14930 OGLUM01G10510 OGLUM10G01600 OGLUM02G36530 OGLUM08G18870 OGLUM01G05460 OGLUM04G28660 OGLUM10G05340 OGLUM10G04130
OGLUM01G31950 OGLUM02G12210 OGLUM05G00980 OGLUM12G09100 OGLUM12G03090 OGLUM07G06190 OGLUM05G02890 OGLUM11G06690 OGLUM01G15850 OGLUM02G31130 OGLUM06G03490 OGLUM02G23200 OGLUM07G15690 OGLUM02G14620 OGLUM05G04760 OGLUM09G21090 OGLUM04G30560 OGLUM04G13840 OGLUM01G17330 OGLUM03G18830 OGLUM02G02610 OGLUM05G09180 OGLUM02G04210 OGLUM01G25850 OGLUM02G36230
OGLUM09G15840 EPlOGLuG00000002155 OGLUM05G03220 OGLUM07G12960 OGLUM12G19980 OGLUM03G30120 OGLUM01G16780 OGLUM03G26580 OGLUM02G27540 OGLUM02G24890 OGLUM03G13830 OGLUM04G20150 OGLUM08G07470 OGLUM07G18310 OGLUM02G28150 OGLUM03G08420 EPlOGLuG00000000040 OGLUM02G39530 OGLUM09G00060 OGLUM07G27010 OGLUM03G08180 OGLUM12G17870 OGLUM05G18360 OGLUM01G46970 EPlOGLuG00000002386
OGLUM02G28300 OGLUM06G06820 OGLUM02G06510 OGLUM05G10680 OGLUM11G03510 EPlOGLuG00000003287 OGLUM06G05700 OGLUM09G05400 OGLUM08G16600 OGLUM10G15130 EPlOGLuG00000000124 OGLUM01G21200 EPlOGLuG00000000221 OGLUM01G47410 OGLUM06G13360 OGLUM06G26000 OGLUM04G07700 OGLUM04G29730 OGLUM12G12010 EPlOGLuG00000001257 OGLUM01G30170 OGLUM03G00350 OGLUM04G04730 EPlOGLuG00000002314 OGLUM02G08710
OGLUM06G09120 OGLUM02G18740 OGLUM10G18330 OGLUM12G08880 OGLUM06G24860 OGLUM01G03670 OGLUM11G07780 OGLUM07G02310 OGLUM12G20740 OGLUM04G24030 OGLUM01G23930 OGLUM01G25400 OGLUM05G18840 OGLUM05G12240 OGLUM06G00070 OGLUM11G06250 OGLUM10G02190 OGLUM09G05640 OGLUM03G34550 OGLUM07G19320 OGLUM02G35540 OGLUM05G19100 OGLUM01G49560 OGLUM03G32770 OGLUM04G15480
OGLUM02G29480 OGLUM02G27440 OGLUM01G43740 OGLUM06G20330 OGLUM03G06300 OGLUM04G16840 OGLUM06G16420 OGLUM11G11440 OGLUM09G04700 OGLUM12G10260 OGLUM02G23490 OGLUM03G21690 OGLUM02G24350 OGLUM11G01270 OGLUM12G07550 OGLUM05G18290 EPlOGLuG00000002437 EPlOGLuG00000003526 OGLUM11G04200 OGLUM12G03990 EPlOGLuG00000001183 OGLUM06G28860 OGLUM06G06500 OGLUM11G16210 OGLUM09G05420
OGLUM04G09780 OGLUM10G15320 OGLUM03G03530 OGLUM10G04380 OGLUM11G03980 OGLUM08G01120 OGLUM06G02880 OGLUM12G06580 OGLUM04G10660 OGLUM01G27760 OGLUM05G08290 OGLUM02G07670 OGLUM04G00790 OGLUM05G23010 OGLUM02G20220 OGLUM10G05110 OGLUM04G00210 OGLUM05G05570 OGLUM04G18900 OGLUM06G06810 OGLUM06G10740 OGLUM03G07540 OGLUM12G16870 OGLUM03G41140 EPlOGLuG00000003220
OGLUM01G00770 OGLUM12G18790 OGLUM11G22380 OGLUM05G23610 OGLUM02G17650 OGLUM01G17360 OGLUM01G14540 OGLUM08G12390 OGLUM01G49850 OGLUM01G46500 OGLUM06G14440 OGLUM06G05260 OGLUM01G29290 OGLUM06G05410 OGLUM11G17010 OGLUM11G22450 OGLUM07G18950 OGLUM04G03980 OGLUM09G06250 OGLUM08G18720 OGLUM01G22690 EPlOGLuG00000001862 OGLUM12G04310 OGLUM09G10640 OGLUM08G03980
OGLUM04G10290 OGLUM04G02670 OGLUM03G15240 OGLUM02G24170 OGLUM05G21620 OGLUM05G00480 EPlOGLuG00000000880 OGLUM02G11590 OGLUM07G08220 OGLUM01G24250 OGLUM08G01480 OGLUM06G21010 OGLUM02G12080 OGLUM12G12730 OGLUM01G16540 OGLUM10G17140 OGLUM10G04650 OGLUM06G13540 EPlOGLuG00000000913 OGLUM07G23300 OGLUM08G25070 OGLUM09G08160 OGLUM07G12720 OGLUM02G35090 OGLUM02G14480
OGLUM12G09790 OGLUM04G05360 OGLUM07G23780 OGLUM05G00710 OGLUM08G12160 OGLUM04G00500 OGLUM04G17140 OGLUM02G23100 OGLUM01G47870 OGLUM01G13730 OGLUM04G28100 EPlOGLuG00000000538 OGLUM04G10140 OGLUM06G03270 OGLUM04G13870 OGLUM01G14210 OGLUM03G00920 OGLUM02G22500 OGLUM12G14470 OGLUM03G02250 OGLUM10G14480 OGLUM04G27080 OGLUM06G01180 OGLUM07G27320 OGLUM04G08230
OGLUM05G03830 OGLUM05G03040 OGLUM01G41150 OGLUM03G22200 OGLUM09G19240 OGLUM04G13120 OGLUM10G13250 EPlOGLuG00000002746 OGLUM10G00200 OGLUM01G21730 OGLUM05G19010 OGLUM10G11100 OGLUM10G06920 OGLUM01G34210 OGLUM05G13780 OGLUM08G05180 OGLUM01G07820 OGLUM03G30270 OGLUM08G18520 OGLUM03G19390 OGLUM06G08820 OGLUM07G26920 OGLUM03G39470 OGLUM07G14310 OGLUM09G15810
EPlOGLuG00000002703 OGLUM07G00180 OGLUM01G45280 OGLUM12G09300 OGLUM09G18780 OGLUM02G24690 OGLUM04G04840 OGLUM05G27660 OGLUM04G30670 OGLUM01G27780 OGLUM03G20640 OGLUM08G11530 OGLUM08G22710 OGLUM08G23080 OGLUM12G05180 OGLUM02G37690 OGLUM07G17920 EPlOGLuG00000000940 OGLUM06G14270 OGLUM04G05860 OGLUM02G12980 OGLUM06G17150 OGLUM08G08920 OGLUM03G19900 OGLUM02G34040
OGLUM10G06570 OGLUM01G49720 OGLUM05G00090 OGLUM12G05720 OGLUM01G11860 OGLUM05G19290 OGLUM02G18940 OGLUM06G14530 OGLUM03G23390 OGLUM03G29310 OGLUM09G09890 OGLUM12G10570 OGLUM03G08980 OGLUM04G06140 OGLUM11G20120 OGLUM01G04310 OGLUM01G37200 OGLUM09G16960 OGLUM02G36550 OGLUM05G12180 OGLUM02G26970 OGLUM09G19290 OGLUM08G21980 OGLUM03G18530 OGLUM01G01070
OGLUM09G17120 OGLUM05G04930 OGLUM08G00370 OGLUM03G09280 OGLUM10G12810 OGLUM12G09950 OGLUM01G49790 OGLUM05G14240 OGLUM06G08570 OGLUM01G29950 OGLUM04G24750 EPlOGLuG00000003368 EPlOGLuG00000000027 OGLUM02G27420 EPlOGLuG00000002139 OGLUM06G06320 EPlOGLuG00000000642 EPlOGLuG00000003307 OGLUM07G24500 OGLUM06G03260 EPlOGLuG00000001206 OGLUM01G36180 OGLUM02G25280 OGLUM02G25670 OGLUM09G06820
OGLUM02G06480 OGLUM09G02380 OGLUM02G10560 OGLUM04G05440 OGLUM08G07780 OGLUM03G07380 OGLUM02G07250 OGLUM08G14340 OGLUM03G40720 OGLUM07G27470 OGLUM03G37290 OGLUM01G30030 OGLUM02G05640 OGLUM05G06080 OGLUM09G01500 OGLUM01G41080 EPlOGLuG00000001935 OGLUM07G08760 OGLUM09G18260 OGLUM10G04540 OGLUM02G35070 OGLUM04G14190 OGLUM10G12430 OGLUM04G01860 OGLUM07G11810
OGLUM04G00610 OGLUM01G10470 OGLUM07G14810 OGLUM11G09150 EPlOGLuG00000002134 OGLUM05G04700 OGLUM02G31610 OGLUM01G38430 OGLUM11G05550 OGLUM10G04490 OGLUM06G18940 OGLUM10G13840 OGLUM02G37300 OGLUM03G21950 OGLUM11G11730 OGLUM07G26570 OGLUM06G13340 OGLUM02G03000 EPlOGLuG00000002780 OGLUM07G07220 OGLUM06G25990 OGLUM01G30410 OGLUM03G32410 OGLUM01G00610 EPlOGLuG00000002608
OGLUM08G00100 EPlOGLuG00000002892 OGLUM05G08240 OGLUM02G07600 OGLUM01G36290 EPlOGLuG00000002003 OGLUM07G10590 OGLUM04G02400 OGLUM02G20520 OGLUM09G12200 OGLUM01G43370 OGLUM09G11760 OGLUM06G10930 OGLUM10G00760 OGLUM12G20810 EPlOGLuG00000002363 OGLUM05G14870 OGLUM01G10660 OGLUM02G22310 OGLUM01G26380 OGLUM06G28770 OGLUM07G14200 OGLUM04G27360 OGLUM05G14310 OGLUM06G16940
OGLUM05G24730 OGLUM08G08030 OGLUM10G10420 OGLUM10G19620 OGLUM04G06890 OGLUM07G02660 OGLUM03G17260 OGLUM11G19900 OGLUM02G34590 OGLUM05G29680 OGLUM09G00990 OGLUM02G07580 OGLUM08G19470 EPlOGLuG00000002451 EPlOGLuG00000000894 OGLUM05G11310 EPlOGLuG00000000558 EPlOGLuG00000001681 OGLUM01G12190 OGLUM02G12740 OGLUM10G08850 OGLUM05G22180 OGLUM06G19230 OGLUM10G03040 OGLUM01G18830
OGLUM12G10740 OGLUM01G13140 OGLUM07G02000 OGLUM01G17080 OGLUM12G13630 OGLUM01G25890 OGLUM01G00050 OGLUM01G19060 OGLUM07G15460 OGLUM10G09800 OGLUM08G11720 OGLUM01G20090 OGLUM01G25170 OGLUM02G22800 OGLUM06G19440 OGLUM09G01060 OGLUM03G32780 OGLUM06G07170 OGLUM05G23330 OGLUM01G36100 OGLUM05G28590 OGLUM08G18390 OGLUM03G07940 OGLUM08G14500 OGLUM02G15070
OGLUM03G33910 OGLUM05G00910 EPlOGLuG00000003383 OGLUM12G11870 OGLUM07G21080 OGLUM09G02240 OGLUM01G43120 EPlOGLuG00000001323 OGLUM09G10530 EPlOGLuG00000001969 EPlOGLuG00000003016 OGLUM12G01340 OGLUM11G12030 OGLUM11G18300 OGLUM11G09890 OGLUM11G02640 OGLUM10G10490 OGLUM01G07320 OGLUM01G03890 OGLUM12G14100 OGLUM02G37770 OGLUM10G08700 OGLUM08G24570 EPlOGLuG00000000920 OGLUM06G14680
OGLUM03G34120 EPlOGLuG00000003425 OGLUM06G28700 OGLUM11G00090 OGLUM01G46350 OGLUM07G17620 OGLUM09G05770 OGLUM12G19050 OGLUM11G03780 OGLUM10G01410 OGLUM10G00490 OGLUM07G27250 OGLUM07G11900 OGLUM07G27430 OGLUM11G11270 OGLUM12G21880 OGLUM02G11670 EPlOGLuG00000001005 OGLUM11G12400 OGLUM04G29100 OGLUM01G18520 OGLUM12G03720 OGLUM06G28830 OGLUM05G00860 OGLUM03G34210
EPlOGLuG00000002304 OGLUM06G19970 OGLUM03G24510 OGLUM06G20390 OGLUM04G29590 OGLUM03G26800 OGLUM03G37630 OGLUM10G17280 OGLUM06G26480 OGLUM02G13830 OGLUM09G04200 OGLUM01G05560 OGLUM02G26340 OGLUM04G26490 OGLUM06G22910 OGLUM01G06630 OGLUM08G02830 OGLUM01G12530 OGLUM01G24890 OGLUM02G23030 OGLUM03G18410 OGLUM06G06250 OGLUM08G11060 OGLUM03G32930 OGLUM04G05180
OGLUM06G16350 OGLUM08G01380 OGLUM07G19100 OGLUM07G07970 OGLUM01G20870 OGLUM04G23960 OGLUM05G20420 OGLUM07G22020 OGLUM06G28940 OGLUM05G29050 OGLUM06G15910 OGLUM02G04160 OGLUM01G09590 EPlOGLuG00000002930 OGLUM01G42370 OGLUM11G01480 OGLUM11G01000 OGLUM08G24160 OGLUM06G10120 OGLUM01G22390 EPlOGLuG00000000016 OGLUM01G22940 OGLUM08G07150 OGLUM02G05440 OGLUM07G24680
OGLUM04G20310 OGLUM01G45890 OGLUM07G25420 OGLUM01G47020 OGLUM02G33650 OGLUM10G17910 OGLUM12G18470 OGLUM11G13440 EPlOGLuG00000000293 OGLUM09G18210 OGLUM03G11050 OGLUM02G35810 EPlOGLuG00000001922 OGLUM03G18580 OGLUM07G16190 OGLUM11G01350 OGLUM05G15910 OGLUM07G25970 OGLUM03G18650 OGLUM10G18340 OGLUM02G18830 OGLUM12G13540 OGLUM06G22060 OGLUM02G34190 OGLUM08G01750
OGLUM03G04940 OGLUM10G15610 OGLUM07G05900 OGLUM04G00270 OGLUM01G16850 OGLUM04G16300 OGLUM12G16640 OGLUM09G00740 OGLUM03G31970 OGLUM11G20630 OGLUM07G01290 OGLUM07G16520 OGLUM02G14170 OGLUM01G11950 OGLUM08G23270 OGLUM12G15980 OGLUM03G08360 OGLUM02G17980 OGLUM07G01770 OGLUM07G11490 OGLUM01G23360 OGLUM05G29730 OGLUM01G36080 OGLUM08G25130 OGLUM04G11000
OGLUM10G08500 OGLUM08G13090 OGLUM07G26520 OGLUM01G18860 OGLUM12G00220 OGLUM11G01910 OGLUM03G24300 OGLUM11G01920 EPlOGLuG00000001146 OGLUM02G37750 OGLUM07G08950 OGLUM10G09220 OGLUM06G21580 EPlOGLuG00000002877 OGLUM12G21550 EPlOGLuG00000001510 OGLUM05G04730 OGLUM05G04420 OGLUM04G06410 OGLUM02G09910 OGLUM05G00670 OGLUM02G30620 OGLUM03G39850 OGLUM03G33570 OGLUM01G43840
OGLUM01G10100 OGLUM05G09030 OGLUM02G22080 OGLUM06G21530 OGLUM06G24400 EPlOGLuG00000001753 OGLUM02G02730 OGLUM11G22630 EPlOGLuG00000001562 OGLUM04G13790 OGLUM08G06440 OGLUM02G16500 OGLUM04G09260 EPlOGLuG00000000397 OGLUM11G01250 OGLUM12G15160 EPlOGLuG00000003118 OGLUM01G09170 OGLUM02G07630 OGLUM01G29230 OGLUM05G09390 OGLUM02G03900 OGLUM03G32210 OGLUM05G10010 OGLUM04G02930
OGLUM01G33810 OGLUM01G05220 OGLUM04G13810 OGLUM12G11210 EPlOGLuG00000002962 OGLUM01G47440 OGLUM11G17260 OGLUM07G02150 OGLUM02G37940 EPlOGLuG00000000448 OGLUM02G39040 OGLUM09G05000 OGLUM08G09630 OGLUM02G33220 OGLUM09G02430 OGLUM04G19250 OGLUM10G15310 OGLUM07G14470 OGLUM07G12920 OGLUM12G15150 OGLUM08G07750 EPlOGLuG00000003521 OGLUM02G13520 OGLUM08G01190 OGLUM08G10260
OGLUM11G15040 OGLUM11G09570 OGLUM03G25690 OGLUM03G09830 OGLUM03G21680 EPlOGLuG00000003215 OGLUM11G13850 OGLUM12G06810 OGLUM04G12940 OGLUM11G16870 OGLUM03G27410 OGLUM10G09250 OGLUM07G11170 OGLUM06G17830 OGLUM07G01150 OGLUM03G08380 OGLUM03G00060 OGLUM04G10570 EPlOGLuG00000003124 OGLUM02G09900 OGLUM09G07850 OGLUM12G12960 OGLUM04G00830 OGLUM06G00220 OGLUM07G18140
EPlOGLuG00000000581 OGLUM07G08160 OGLUM05G03940 OGLUM07G18610 OGLUM07G26330 OGLUM11G20370 OGLUM03G31190 OGLUM06G11430 OGLUM07G10880 OGLUM07G12840 OGLUM12G13780 OGLUM07G27110 OGLUM10G06380 OGLUM09G15630 OGLUM10G09120 OGLUM01G04580 OGLUM08G10330 OGLUM11G04450 OGLUM01G24910 OGLUM05G11260 EPlOGLuG00000001081 EPlOGLuG00000001388 OGLUM02G03140 OGLUM10G02030 EPlOGLuG00000001147
OGLUM04G26920 OGLUM09G10660 EPlOGLuG00000000180 OGLUM06G03060 OGLUM01G14240 OGLUM11G22740 OGLUM11G02340 OGLUM10G03260 EPlOGLuG00000003523 OGLUM07G01800 OGLUM03G16210 OGLUM12G20870 OGLUM06G13240 OGLUM07G06460 OGLUM11G02860 OGLUM04G23110 OGLUM01G21250 OGLUM12G20220 OGLUM05G28950 OGLUM12G17880 OGLUM11G01630 EPlOGLuG00000000860 OGLUM01G31060 OGLUM02G38010 OGLUM02G36680
OGLUM04G00090 OGLUM03G03170 OGLUM07G18570 EPlOGLuG00000002942 OGLUM05G05010 OGLUM02G12230 OGLUM08G14810 OGLUM01G46460 OGLUM04G17260 OGLUM05G28370 OGLUM09G10160 EPlOGLuG00000000774 OGLUM05G25150 OGLUM11G00830 OGLUM10G15810 OGLUM12G10470 OGLUM06G12910 OGLUM11G12750 OGLUM01G25310 OGLUM01G00530 OGLUM06G24250 OGLUM11G13900 OGLUM03G02890 OGLUM12G19720 OGLUM03G13180
OGLUM02G00440 OGLUM05G20810 OGLUM07G12350 OGLUM09G09060 OGLUM07G08800 OGLUM06G06360 EPlOGLuG00000002127 OGLUM02G24800 OGLUM03G32460 OGLUM06G28810 OGLUM04G15080 OGLUM02G09540 OGLUM05G10890 OGLUM08G21200 OGLUM12G03910 OGLUM04G07430 OGLUM03G08510 OGLUM02G02560 EPlOGLuG00000002487 OGLUM04G25500 OGLUM02G08990 OGLUM01G04140 OGLUM06G26450 EPlOGLuG00000002925 OGLUM05G11620
OGLUM08G00700 OGLUM02G20430 OGLUM02G16110 OGLUM05G09000 OGLUM02G29090 OGLUM08G08480 OGLUM12G08460 OGLUM01G05110 OGLUM01G33910 OGLUM09G20590 EPlOGLuG00000003405 OGLUM08G12430 OGLUM09G14570 OGLUM01G05640 OGLUM08G17050 OGLUM03G08210 OGLUM11G17840 OGLUM05G20360 EPlOGLuG00000003221 OGLUM10G19860 OGLUM02G21310 OGLUM01G36510 OGLUM08G00150 OGLUM04G02000 OGLUM06G02210
OGLUM10G14170 EPlOGLuG00000003363 OGLUM05G01270 OGLUM12G08220 OGLUM09G14160 OGLUM03G37000 OGLUM03G03440 OGLUM01G12480 OGLUM05G18100 OGLUM11G06110 OGLUM08G14620 OGLUM11G00330 OGLUM03G24740 OGLUM02G34740 OGLUM11G01110 OGLUM05G15950 OGLUM06G22590 OGLUM10G15230 OGLUM02G26870 OGLUM09G04630 OGLUM06G06240 EPlOGLuG00000001561 OGLUM02G03860 EPlOGLuG00000003418 OGLUM05G26580
OGLUM01G06220 OGLUM06G24360 OGLUM08G07100 OGLUM04G19360 OGLUM08G10450 OGLUM11G22720 OGLUM11G12430 OGLUM07G09710 EPlOGLuG00000002482 OGLUM11G00470 OGLUM02G06240 OGLUM04G28740 OGLUM05G02690 EPlOGLuG00000001811 OGLUM12G05890 OGLUM01G31690 OGLUM05G02170 OGLUM12G13840 OGLUM01G38250 OGLUM10G12770 OGLUM02G17700 OGLUM09G05120 OGLUM01G05670 OGLUM05G27550 EPlOGLuG00000003372
OGLUM03G19920 OGLUM09G08030 EPlOGLuG00000000486 EPlOGLuG00000000144 OGLUM07G22910 OGLUM12G04780 OGLUM01G48700 OGLUM10G08650 OGLUM10G06940 OGLUM10G04630 OGLUM01G32900 OGLUM01G39590 EPlOGLuG00000002286 OGLUM05G11130 OGLUM12G10130 OGLUM01G45670 OGLUM07G00580 OGLUM03G18030 OGLUM05G13690 OGLUM01G30960 OGLUM01G15010 OGLUM11G16490 OGLUM02G01600 OGLUM10G04110 OGLUM03G00440
EPlOGLuG00000002661 OGLUM01G21450 OGLUM10G12450 OGLUM06G17190 OGLUM11G00750 OGLUM02G22660 OGLUM05G22070 EPlOGLuG00000002337 OGLUM01G14950 OGLUM11G02070 OGLUM03G08890 EPlOGLuG00000001845 OGLUM01G03950 OGLUM07G09410 OGLUM12G18200 OGLUM11G04360 OGLUM08G21110 OGLUM07G22100 OGLUM02G02290 OGLUM03G38070 OGLUM02G09590 OGLUM07G15740 OGLUM02G22240 OGLUM03G33940 OGLUM01G24570
OGLUM04G21450 OGLUM04G22490 EPlOGLuG00000000112 OGLUM06G24990 OGLUM11G00110 OGLUM12G10020 OGLUM05G02290 OGLUM12G09820 OGLUM02G27560 OGLUM09G14520 OGLUM03G28880 OGLUM04G13670 OGLUM05G12060 OGLUM01G25070 OGLUM06G00080 OGLUM05G18210 OGLUM05G05740 OGLUM10G12660 EPlOGLuG00000002502 OGLUM07G06330 OGLUM12G12990 OGLUM03G17150 OGLUM08G04270 OGLUM01G42330 OGLUM05G29410
OGLUM04G15380 OGLUM10G09450 OGLUM08G13310 OGLUM09G00810 OGLUM08G19430 OGLUM01G11540 OGLUM11G00640 OGLUM12G09500 OGLUM11G07750 OGLUM03G34670 OGLUM07G22860 OGLUM01G50130 EPlOGLuG00000000977 OGLUM10G12270 OGLUM01G47290 OGLUM12G01310 OGLUM08G17100 EPlOGLuG00000000260 OGLUM09G02730 OGLUM05G11030 OGLUM01G12120 OGLUM07G25500 OGLUM01G16930 OGLUM09G12860 OGLUM05G14200
OGLUM07G12320 OGLUM10G02010 OGLUM12G08660 OGLUM12G15070 OGLUM09G09950 OGLUM03G41780 OGLUM06G26890 OGLUM03G35930 OGLUM01G27040 OGLUM10G15290 OGLUM11G09600 OGLUM08G15940 OGLUM01G47650 OGLUM08G24990 OGLUM02G27880 EPlOGLuG00000001066 EPlOGLuG00000003326 OGLUM04G07140 OGLUM11G04680 OGLUM01G09160 OGLUM05G27840 OGLUM01G26130 OGLUM10G14020 OGLUM02G28580 OGLUM07G12590
EPlOGLuG00000001491 OGLUM02G34890 OGLUM07G26720 OGLUM01G11730 OGLUM02G38700 OGLUM12G20970 OGLUM08G20400 OGLUM10G05930 EPlOGLuG00000002073 OGLUM05G06570 OGLUM02G34950 OGLUM07G18520 OGLUM10G10570 OGLUM01G16370 OGLUM04G02940 OGLUM05G04200 OGLUM02G15730 OGLUM02G28350 OGLUM08G20720 OGLUM11G16950 OGLUM09G10130 OGLUM05G03110 OGLUM12G00810 OGLUM08G03800 OGLUM01G23950
OGLUM01G43440 OGLUM06G04750 OGLUM01G30300 OGLUM01G49830 OGLUM02G05380 OGLUM02G10020 OGLUM03G06940 OGLUM03G02550 OGLUM09G11980 EPlOGLuG00000001144 OGLUM09G21170 OGLUM12G11170 OGLUM01G41590 OGLUM02G15200 EPlOGLuG00000002179 OGLUM02G18760 OGLUM03G18240 OGLUM02G24520 OGLUM05G26160 OGLUM01G20520 OGLUM11G14910 OGLUM04G23780 OGLUM03G34240 OGLUM07G01360 OGLUM01G01210
OGLUM04G08060 OGLUM03G26460 OGLUM08G01520 OGLUM04G08210 OGLUM09G19080 OGLUM06G21380 OGLUM10G17950 OGLUM03G41740 OGLUM02G22140 OGLUM01G07440 OGLUM06G10290 OGLUM05G16260 OGLUM01G17230 OGLUM01G48530 OGLUM02G31870 OGLUM11G00290 OGLUM12G06960 OGLUM11G11070 OGLUM02G20780 OGLUM11G11800 OGLUM01G03330 OGLUM11G00030 OGLUM06G05460 OGLUM12G04940 OGLUM06G19080
EPlOGLuG00000002736 EPlOGLuG00000002037 OGLUM02G36510 OGLUM02G01120 OGLUM03G09450 OGLUM04G30640 OGLUM03G34010 EPlOGLuG00000001792 OGLUM03G14770 OGLUM05G17000 OGLUM08G03140 OGLUM09G05800 OGLUM01G15400 OGLUM03G04540 OGLUM10G10890 EPlOGLuG00000001653 OGLUM07G22930 OGLUM04G24790 OGLUM02G20370 OGLUM06G06610 EPlOGLuG00000002129 OGLUM12G14120 OGLUM04G23760 OGLUM03G33920 EPlOGLuG00000000792
OGLUM05G05990 OGLUM03G20160 OGLUM01G25630 OGLUM05G22440 OGLUM01G45900 OGLUM09G00700 OGLUM03G32120 OGLUM08G04320 OGLUM01G14840 OGLUM05G10330 OGLUM10G00900 OGLUM07G05730 OGLUM10G05810 OGLUM02G28660 OGLUM02G20640 OGLUM01G17140 OGLUM06G09490 OGLUM07G08560 OGLUM08G02780 OGLUM01G49970 OGLUM01G49370 OGLUM05G28210 OGLUM02G01150 OGLUM12G07110 OGLUM05G07280
OGLUM03G10420 OGLUM05G09710 OGLUM04G06040 OGLUM06G20130 EPlOGLuG00000001446 OGLUM01G28700 OGLUM09G08210 OGLUM08G21100 OGLUM03G12290 OGLUM03G05440 OGLUM06G13490 OGLUM02G05530 OGLUM02G02130 OGLUM01G29960 OGLUM08G14480 OGLUM10G01500 OGLUM02G17870 OGLUM03G35610 OGLUM12G17860 OGLUM08G08340 OGLUM06G20490 OGLUM08G24040 OGLUM05G00590 OGLUM09G07920 OGLUM05G08770
OGLUM05G04450 OGLUM01G00370 OGLUM05G05690 OGLUM02G37630 OGLUM04G29800 OGLUM07G10310 OGLUM03G25600 OGLUM12G18440 OGLUM07G06430 OGLUM01G44000 OGLUM03G18470 OGLUM04G26260 OGLUM07G06840 OGLUM05G22640 OGLUM12G16440 OGLUM05G23440 OGLUM01G03360 OGLUM03G40000 OGLUM01G06020 EPlOGLuG00000003412 OGLUM01G20980 OGLUM03G18180 OGLUM04G22440 OGLUM04G12200 OGLUM10G14470
OGLUM12G00960 OGLUM03G13710 OGLUM06G29520 OGLUM10G01000 OGLUM06G29610 OGLUM05G29440 OGLUM07G08830 OGLUM06G20610 OGLUM06G09990 OGLUM06G19310 OGLUM01G08590 OGLUM02G13260 OGLUM02G07840 OGLUM03G14620 OGLUM10G14280 OGLUM07G25730 OGLUM02G36740 OGLUM09G01360 OGLUM08G09390 OGLUM06G11200 OGLUM04G27090 OGLUM12G21050 OGLUM07G11620 OGLUM03G09380 OGLUM04G04810
OGLUM12G21350 OGLUM01G20480 OGLUM11G11780 OGLUM06G07250 OGLUM05G20890 OGLUM03G26400 OGLUM09G10980 OGLUM01G13720 OGLUM01G11230 EPlOGLuG00000002888 OGLUM02G13620 OGLUM11G11290 OGLUM06G10270 OGLUM05G09840 OGLUM01G08270 OGLUM01G29510 OGLUM05G11210 OGLUM02G28180 OGLUM08G10000 OGLUM04G10180 OGLUM05G08890 OGLUM04G10620 OGLUM07G02540 OGLUM04G16410 OGLUM05G26960
OGLUM08G03880 OGLUM03G11230 OGLUM09G14740 OGLUM05G02530 OGLUM09G20120 EPlOGLuG00000002045 OGLUM02G31430 OGLUM03G24260 OGLUM05G05980 OGLUM04G26290 OGLUM06G12160 OGLUM12G07620 OGLUM03G40380 OGLUM11G07880 OGLUM08G19610 OGLUM09G02580 OGLUM12G19800 OGLUM08G05230 OGLUM08G16000 OGLUM07G05610 OGLUM10G16780 OGLUM03G40120 OGLUM03G40740 OGLUM06G03190 OGLUM06G23330
OGLUM07G13020 OGLUM01G03870 OGLUM02G22970 OGLUM06G14380 EPlOGLuG00000003264 OGLUM09G15490 OGLUM06G29740 OGLUM12G08890 OGLUM06G14190 OGLUM12G03600 OGLUM03G05520 OGLUM04G20070 OGLUM08G17410 OGLUM11G09970 OGLUM02G18810 OGLUM01G08610 OGLUM08G04610 OGLUM01G40270 OGLUM11G08990 OGLUM07G08500 OGLUM06G23960 OGLUM08G06910 OGLUM03G28980 EPlOGLuG00000002488 OGLUM01G48980
OGLUM09G12910 OGLUM01G14040 OGLUM10G08660 OGLUM08G04780 OGLUM10G05020 EPlOGLuG00000002169 EPlOGLuG00000001041 OGLUM08G15820 OGLUM08G21760 OGLUM12G11960 OGLUM01G42450 OGLUM02G26680 OGLUM06G13160 OGLUM04G25040 OGLUM04G27060 OGLUM03G00210 OGLUM08G02760 OGLUM02G19060 OGLUM05G12440 OGLUM07G08360 OGLUM11G07970 OGLUM03G26440 EPlOGLuG00000000288 OGLUM07G10790 OGLUM08G24980
OGLUM06G27140 OGLUM04G13370 OGLUM11G18510 OGLUM02G04640 OGLUM04G29140 OGLUM09G20340 OGLUM11G07230 OGLUM12G18190 OGLUM08G02120 EPlOGLuG00000000596 EPlOGLuG00000000921 OGLUM07G01200 OGLUM05G12580 OGLUM08G24900 OGLUM03G27200 OGLUM01G11150 OGLUM06G12820 OGLUM01G09800 OGLUM06G28930 OGLUM11G08710 OGLUM12G14140 EPlOGLuG00000003557 OGLUM06G12110 OGLUM01G21480 OGLUM03G36640
OGLUM07G16630 OGLUM02G00610 OGLUM06G14330 OGLUM12G04960 OGLUM05G23320 OGLUM05G14550 OGLUM08G06960 OGLUM02G01080 OGLUM11G05920 OGLUM01G00640 OGLUM02G39510 OGLUM11G16720 OGLUM01G26160 OGLUM02G16090 OGLUM07G27290 OGLUM09G12290 OGLUM02G37530 OGLUM07G05480 OGLUM02G10780 OGLUM06G26760 OGLUM03G01100 OGLUM03G04760 OGLUM03G04450 OGLUM10G17510 OGLUM03G20490
OGLUM01G44370 OGLUM03G33850 OGLUM09G03470 OGLUM11G20000 OGLUM01G08780 OGLUM03G39860 OGLUM05G06860 EPlOGLuG00000000039 OGLUM10G11180 OGLUM06G27950 OGLUM06G08260 OGLUM04G00640 OGLUM12G20050 OGLUM03G14970 OGLUM06G14280 OGLUM03G37250 OGLUM01G11180 OGLUM04G14920 OGLUM07G19460 OGLUM12G04900 OGLUM07G04250 OGLUM05G25430 OGLUM08G00010 OGLUM06G15570 OGLUM01G37000
OGLUM02G13250 OGLUM02G18750 OGLUM08G03670 OGLUM11G15870 OGLUM05G19890 OGLUM01G47610 OGLUM11G16940 OGLUM08G23750 OGLUM04G03730 OGLUM04G24440 OGLUM02G07930 OGLUM11G11700 OGLUM10G01880 OGLUM03G28300 OGLUM06G00290 EPlOGLuG00000001624 OGLUM10G14120 OGLUM06G03500 OGLUM02G39010 EPlOGLuG00000001213 OGLUM10G18680 OGLUM09G00100 OGLUM01G15900 OGLUM09G20460 EPlOGLuG00000000533
OGLUM02G27370 OGLUM10G06590 OGLUM05G04190 OGLUM12G07170 OGLUM08G12440 EPlOGLuG00000000450 OGLUM02G12180 OGLUM12G16770 OGLUM04G09470 OGLUM10G19150 OGLUM06G05930 OGLUM09G09170 OGLUM05G08800 OGLUM03G37720 OGLUM02G39490 OGLUM03G35180 OGLUM03G32950 OGLUM04G01950 OGLUM02G25260 OGLUM05G07390 OGLUM07G25080 OGLUM02G18190 OGLUM09G03270 OGLUM11G20450 OGLUM11G22520
EPlOGLuG00000000359 OGLUM01G10330 OGLUM01G20550 OGLUM12G10940 OGLUM01G44340 OGLUM04G04630 OGLUM01G46190 EPlOGLuG00000002418 OGLUM02G09030 OGLUM08G19180 OGLUM11G11220 OGLUM04G15290 OGLUM05G25210 OGLUM02G04920 OGLUM02G21430 OGLUM10G16710 OGLUM04G26330 OGLUM10G18560 OGLUM03G26200 OGLUM02G38690 OGLUM09G15910 OGLUM11G18950 OGLUM11G00440 OGLUM06G02230 OGLUM08G07210
OGLUM05G28740 OGLUM12G05520 OGLUM03G16450 OGLUM06G27460 OGLUM05G08280 OGLUM03G10270 OGLUM12G14570 OGLUM10G18830 OGLUM07G23030 OGLUM03G34620 OGLUM02G01450 OGLUM05G03340 OGLUM12G16630 OGLUM01G05690 OGLUM05G26730 EPlOGLuG00000001176 OGLUM09G13400 OGLUM01G44870 OGLUM10G00030 OGLUM03G15150 OGLUM09G10080 OGLUM04G12290 OGLUM10G15890 EPlOGLuG00000003554 OGLUM05G21040
OGLUM12G13040 OGLUM01G49380 OGLUM06G02160 EPlOGLuG00000000521 EPlOGLuG00000000997 OGLUM08G05560 OGLUM07G11880 OGLUM07G12850 OGLUM06G15490 OGLUM04G30620 OGLUM04G22060 OGLUM03G21940 OGLUM07G23610 OGLUM12G19580 OGLUM06G03450 OGLUM10G07260 OGLUM01G04520 OGLUM11G02650 OGLUM04G15400 OGLUM05G18140 OGLUM05G25910 OGLUM05G14090 OGLUM11G15540 OGLUM11G21550 OGLUM03G28560
OGLUM07G19620 EPlOGLuG00000000173 OGLUM01G21550 OGLUM07G04410 OGLUM10G10050 OGLUM05G21120 OGLUM10G03450 OGLUM05G03150 OGLUM04G20640 EPlOGLuG00000000644 OGLUM03G10260 EPlOGLuG00000001878 EPlOGLuG00000002442 OGLUM07G14490 OGLUM09G02470 OGLUM03G08780 OGLUM01G46510 OGLUM03G40300 EPlOGLuG00000003219 OGLUM11G19160 OGLUM08G03990 OGLUM09G09840 OGLUM02G07520 OGLUM06G29000 EPlOGLuG00000003154
OGLUM08G18180 OGLUM10G19820 EPlOGLuG00000000177 OGLUM06G07730 OGLUM06G02890 EPlOGLuG00000003240 OGLUM05G18400 OGLUM03G40530 OGLUM03G21960 OGLUM12G20830 OGLUM10G09850 OGLUM06G05250 OGLUM07G24010 OGLUM11G03390 OGLUM03G03640 EPlOGLuG00000002424 OGLUM01G21850 OGLUM06G12150 OGLUM01G45830 OGLUM05G20650 OGLUM02G01000 OGLUM04G29950 EPlOGLuG00000003484 OGLUM02G10620 OGLUM01G46760
OGLUM08G21320 OGLUM01G44010 EPlOGLuG00000001724 OGLUM07G03170 OGLUM03G23000 OGLUM06G09400 OGLUM02G34000 OGLUM01G35870 OGLUM12G05070 OGLUM05G22950 OGLUM04G25210 OGLUM11G05680 OGLUM01G24670 OGLUM05G11180 OGLUM02G12690 EPlOGLuG00000003414 OGLUM11G17440 OGLUM03G28070 OGLUM10G18770 OGLUM08G00800 OGLUM08G23580 OGLUM02G01280 OGLUM07G03300 OGLUM03G03580 OGLUM02G05190
OGLUM08G07930 EPlOGLuG00000001245 OGLUM07G11600 OGLUM06G20910 OGLUM06G12050 OGLUM04G12600 OGLUM12G05630 OGLUM06G17890 OGLUM10G06350 OGLUM07G14990 OGLUM08G05290 OGLUM01G14060 EPlOGLuG00000001055 OGLUM01G36820 OGLUM11G02240 EPlOGLuG00000002070 OGLUM05G22300 OGLUM05G26390 OGLUM01G30740 OGLUM01G45190 OGLUM06G13880 OGLUM01G18180 OGLUM07G05470 OGLUM06G00300 OGLUM07G20710
OGLUM07G11130
